Cysteine and methionine metabolism - Ferroplasma acidarmanus
KEGG pathway fac00270
Organism: Ferroplasma acidarmanus (Prokaryotes > Archaea > Thermoplasmatota > Ferroplasma)
Derived from the reference map by orthology, which does not show that the pathway is active here.
Class: Metabolism > Amino acid metabolism

Cysteine and methionine are sulfur-containing amino acids. Cysteine is synthesized from serine through different pathways in different organism groups. In bacteria and plants, cysteine is converted from serine (via acetylserine) by transfer of hydrogen sulfide. In animals, methionine-derived homocysteine is used as sulfur source and its condensation product with serine (cystathionine) is converted to cysteine. Cysteine is metabolized to pyruvate in multiple routes. Methionine is an essential amino acid, which animals cannot synthesize. In bacteria and plants, methionine is synthesized from aspartate. S-Adenosylmethionine (SAM), synthesized from methionine and ATP, is a methyl group donor in many important transfer reactions including DNA methylation for regulation of gene expression. SAM may also be used to regenerate methionine in the methionine salvage pathway.

Methionine biosynthesis, aspartate => homoserine => methionine (module M00017, partly present):
1) L-Aspartate => 4-Phospho-L-aspartate. ATP + L-Aspartate <=> ADP + 4-Phospho-L-aspartate (R00480, EC 2.7.2.4). Catalysed by aspartate kinase: FACI_IFERC01G0216.
2) 4-Phospho-L-aspartate => L-Aspartate 4-semialdehyde. L-Aspartate 4-semialdehyde + Orthophosphate + NADP+ <=> 4-Phospho-L-aspartate + NADPH + H+ (R02291, EC 1.2.1.11). Catalysed by aspartate-semialdehyde dehydrogenase: FACI_IFERC01G0217.
3) L-Aspartate 4-semialdehyde <=> L-Homoserine. L-Homoserine + NAD+ <=> L-Aspartate 4-semialdehyde + NADH + H+ (R01773, EC 1.1.1.3). Catalysed by homoserine dehydrogenase: FACI_IFERC01G1367. Alternatively: L-Homoserine + NADP+ <=> L-Aspartate 4-semialdehyde + NADPH + H+ (R01775, EC 1.1.1.3). Catalysed by homoserine dehydrogenase: FACI_IFERC01G1367.
4) L-Homoserine <=> O-Succinyl-L-homoserine. Reaction R01777. No gene is listed for this step.
5) O-Succinyl-L-homoserine => L-Cystathionine. O-Succinyl-L-homoserine + L-Cysteine <=> L-Cystathionine + Succinate (R03260, EC 2.5.1.48). Catalysed by cystathionine gamma-synthase: FACI_IFERC01G0923, FACI_IFERC01G1268.
6) From the product of step 3: L-Homoserine => O-Phospho-L-homoserine. ATP + L-Homoserine <=> ADP + O-Phospho-L-homoserine (R01771, EC 2.7.1.39). Catalysed by homoserine kinase: FACI_IFERC01G0922.
7) O-Phospho-L-homoserine => L-Cystathionine. Reaction R13363. No gene is listed for this step.
8) L-Cystathionine => L-Homocysteine. Reaction R01286. No gene is listed for this step.
9) L-Homocysteine => L-Methionine. 5-Methyltetrahydropteroyltri-L-glutamate + L-Homocysteine <=> Tetrahydropteroyltri-L-glutamate + L-Methionine (R04405, EC 2.1.1.14). Catalysed by 5-methyltetrahydropteroyltriglutamate--homocysteine methyltransferase: FACI_IFERC01G1262, FACI_IFERC01G1263.

Methionine degradation (module M00035, partly present):
1) L-Methionine => S-Adenosyl-L-methionine. Orthophosphate + Diphosphate + S-Adenosyl-L-methionine <=> ATP + L-Methionine + H2O (R00177, EC 2.5.1.6). Catalysed by S-adenosylmethionine synthetase: FACI_IFERC01G0410.
2) S-Adenosyl-L-methionine => S-Adenosyl-L-homocysteine. S-Adenosyl-L-methionine + DNA cytosine <=> S-Adenosyl-L-homocysteine + 5-Methylcytosine in DNA (R04858, EC 2.1.1.37). Catalysed by DNA (cytosine-5)-methyltransferase 1: FACI_IFERC01G0024.
3) S-Adenosyl-L-homocysteine => L-Homocysteine. S-Adenosyl-L-homocysteine + H2O <=> Adenosine + L-Homocysteine (R00192, EC 3.13.2.1). Catalysed by adenosylhomocysteinase: FACI_IFERC01G1455.
4) L-Serine + L-Homocysteine => L-Cystathionine. Reaction R01290. No gene is listed for this step.

Further reactions:
  S-Adenosyl-L-methionine => S-Adenosylmethioninamine. S-Adenosyl-L-methionine + H+ <=> S-Adenosylmethioninamine + CO2 (R00178, EC 4.1.1.50). Catalysed by S-adenosylmethionine decarboxylase: FACI_IFERC01G1616.
  S-Adenosylmethioninamine => 5'-Methylthioadenosine. S-Adenosylmethioninamine + Putrescine <=> 5'-Methylthioadenosine + Spermidine (R01920, EC 2.5.1.16). Catalysed by spermidine synthase: FACI_IFERC01G1105.
  5'-Methylthioadenosine => S-Methyl-5-thio-D-ribose 1-phosphate. 5'-Methylthioadenosine + Orthophosphate <=> Adenine + S-Methyl-5-thio-D-ribose 1-phosphate (R01402, EC 2.4.2.28). Catalysed by 5'-methylthioadenosine phosphorylase: FACI_IFERC01G0436, FACI_IFERC01G1753.
  S-Methyl-5-thio-D-ribose 1-phosphate <=> S-Methyl-5-thio-D-ribulose 1-phosphate (R04420, EC 5.3.1.23). Catalysed by methylthioribose-1-phosphate isomerase: FACI_IFERC01G1181.
  O-Acetyl-L-serine + Hydrogen sulfide => L-Cysteine. O-Acetyl-L-serine + Hydrogen sulfide <=> L-Cysteine + Acetate (R00897, EC 2.5.1.47). Catalysed by cysteine synthase: FACI_IFERC01G0253, FACI_IFERC01G1859.
  5'-Methylthioadenosine => 5'-S-Methyl-5'-thioinosine. 5'-Methylthioadenosine + H2O <=> 5'-S-Methyl-5'-thioinosine + Ammonia (R09660, EC 3.5.4.31). Catalysed by 5-methylthioadenosine/S-adenosylhomocysteine deaminase: FACI_IFERC01G1199.
  S-Inosyl-L-homocysteine => S-Adenosyl-L-homocysteine. S-Adenosyl-L-homocysteine + H2O <=> S-Inosyl-L-homocysteine + Ammonia (R00193, EC 3.5.4.28). Catalysed by 5-methylthioadenosine/S-adenosylhomocysteine deaminase: FACI_IFERC01G1199.
  O-Acetyl-L-homoserine => L-Homocysteine. O-Acetyl-L-homoserine + Thiosulfate + Thioredoxin + H+ <=> L-Homocysteine + Sulfite + Thioredoxin disulfide + Acetate (R02026). Catalysed by cystathionine gamma-synthase: FACI_IFERC01G0923, FACI_IFERC01G1268.
  O-Acetyl-L-homoserine => L-Cystathionine. O-Acetyl-L-homoserine + L-Cysteine <=> L-Cystathionine + Acetate (R03217, EC 2.5.1.48). Catalysed by cystathionine gamma-synthase: FACI_IFERC01G0923, FACI_IFERC01G1268.
  O-Succinyl-L-homoserine => 2-Oxobutanoate. O-Succinyl-L-homoserine + H2O <=> 2-Oxobutanoate + Succinate + Ammonia (R00999, EC 2.5.1.48). Catalysed by cystathionine gamma-synthase: FACI_IFERC01G0923, FACI_IFERC01G1268.
  O-Succinyl-L-homoserine => L-Homocysteine. O-Succinyl-L-homoserine + Hydrogen sulfide <=> L-Homocysteine + Succinate (R01288, EC 2.5.1.48). Catalysed by cystathionine gamma-synthase: FACI_IFERC01G0923, FACI_IFERC01G1268.
  3-Sulfino-L-alanine => 3-Sulfinylpyruvate. 3-Sulfino-L-alanine + 2-Oxoglutarate <=> 3-Sulfinylpyruvate + L-Glutamate (R02619, EC 2.6.1.1). Catalysed by aspartate aminotransferase: FACI_IFERC01G0183.
  L-Cysteine <=> Mercaptopyruvate. L-Cysteine + 2-Oxoglutarate <=> Mercaptopyruvate + Glutamate (R00896, EC 2.6.1.1). Catalysed by aspartate aminotransferase: FACI_IFERC01G0183.
  L-Cysteate <=> 3-Sulfopyruvate. L-Cysteate + 2-Oxoglutarate <=> 3-Sulfopyruvate + L-Glutamate (R02433, EC 2.6.1.1). Catalysed by aspartate aminotransferase: FACI_IFERC01G0183.
  3-Phosphonooxypyruvate <=> 3-Phospho-D-glycerate. 3-Phospho-D-glycerate + NAD+ <=> 3-Phosphonooxypyruvate + NADH + H+ (R01513, EC 1.1.1.95). Catalysed by D-3-phosphoglycerate dehydrogenase / 2-oxoglutarate reductase: FACI_IFERC01G1091.
  O-Phospho-L-serine => L-Cysteine. O-Phospho-L-serine + Hydrogen sulfide <=> L-Cysteine + Orthophosphate (R07274, EC 2.5.1.47). Catalysed by cysteine synthase: FACI_IFERC01G0253, FACI_IFERC01G1859.
  (2R)-3-Sulfolactate <=> 3-Sulfopyruvate. (2R)-3-Sulfolactate + NAD+ <=> 3-Sulfopyruvate + NADH + H+ (R07136, EC 1.1.1.37). Catalysed by malate dehydrogenase: FACI_IFERC01G1744.
